CDP-diacylglycerol biosynthesis in Hydrogeniiclostridium mannosilyticum

Class: Phospholipid metabolism. Proteins placed by automatic annotation (unreviewed entries).

Sub-pathway: CDP-diacylglycerol from sn-glycerol 3-phosphate
Step 3 of 3: phosphatidate cytidylyltransferase (EC 2.7.7.41). Genes: DPQ25_08685 (A0A328UAR0)
  a 1,2-diacyl-sn-glycero-3-phosphate + CTP + H(+) = a CDP-1,2-diacyl-sn-glycerol + diphosphate [RHEA:16229]
